mRNA surveillance pathway - Polypterus senegalus (gray bichir)
KEGG pathway psex03015
Organism: Polypterus senegalus (gray bichir) (Eukaryotes > Animals > Fishes > other Actinopterygii)
Derived from the reference map by orthology, which does not show that the pathway is active here.
Class: Genetic Information Processing > Translation

## Interactions and regulation (reference wiring, genes placed by orthology)
- Key: -> activation, -| inhibition, => induced expression, =| repressed expression, --- binding, -+- dissociation, ..> indirect effect, -/- lost interaction, ... state change.
- ncbp1 --- ncbp2; upf1
- nudt21 --- cpsf6/120536010 [CPSF6_7]
- clp1 --- pcf11
- the complex of fip1l1a/120537288 [FIP1L1] + cpsf3 + cpsf2 + cpsf1 + cpsf4/120517647 [CPSF4] --- the complex of wdr33 + wdr82 + ppp1cb group (ppp1cb, ppp1cc, 120536411 [PPP1C], 120538109 [PPP1C], 120539258 [PPP1C]) + ssu72
- nxf1b --- nxt2
- sympk --- the complex of cstf1 + cstf2 + cstf3
- msi2b/dazap1/120540734 [MSI] --- pabpc1l/pabpc4/120515975 [PABPC]
- 120542026 [ETF1] --- the complex of upf1 + upf2 + upf3a/upf3b
- the complex of upf1 + upf2 + upf3a/upf3b --- gspt1
- gspt1 --- pabpc1l/pabpc4/120515975 [PABPC]
- smg1 --- ppp2cb group (ppp2cb, ppp2cab, ppp2r3c, ppp2r3b, ppp2r3a, ppp2r5a, ppp2r5d, ppp2r5ca, ppp2r5eb, ppp2r5b, 120535843 [PPP2R1], 120540086 [PPP2R1], 120527714 [PPP2R2], 120543019 [PPP2R2]); smg7
- smg1 -> upf1 (phosphorylation, binding/association)
- smg7 --- smg5; upf1
- smg5 --- upf1
- ppp2cb group --- smg5; smg6
- smg6 --- upf1
- hbs1l --- pelo

## Genes
- rnmt (120516286): mRNA (guanine-N7-)-methyltransferase [K00565; EC 2.1.1.56]
- 120542026: peptide chain release factor subunit 1 [K03265]
- gspt1 (120542053): peptide chain release factor subunit 3 [K03267]
- 120535843: serine/threonine-protein phosphatase 2A regulatory subunit A [K03456]
- 120540086: serine/threonine-protein phosphatase 2A regulatory subunit A [K03456]
- 120527714: serine/threonine-protein phosphatase 2A 55 kDa regulatory subunit B gamma isoform isoform X1 [K04354]
- 120543019: serine/threonine-protein phosphatase 2A 55 kDa regulatory subunit B beta isoform isoform X1 [K04354]
- ppp2cb (120532622): serine/threonine-protein phosphatase 2A catalytic subunit beta isoform [K04382; EC 3.1.3.16]
- ppp2cab (120542003): serine/threonine-protein phosphatase 2A catalytic subunit alpha isoform [K04382; EC 3.1.3.16]
- sympk (120538682): symplekin [K06100]
- ppp1cb (120526412): serine/threonine-protein phosphatase PP1-beta catalytic subunit [K06269; EC 3.1.3.16]
- 120536411: serine/threonine-protein phosphatase alpha-2 isoform-like [K06269; EC 3.1.3.16]
- 120538109: serine/threonine-protein phosphatase PP1-alpha catalytic subunit [K06269; EC 3.1.3.16]
- 120539258: serine/threonine-protein phosphatase PP1-beta catalytic subunit [K06269; EC 3.1.3.16]
- ppp1cc (120540964): serine/threonine-protein phosphatase PP1-gamma catalytic subunit A [K06269; EC 3.1.3.16]
- pelo (120536600): protein pelota [K06965]
- smg1 (120542707): serine/threonine-protein kinase SMG1 [K08873; EC 2.7.11.1]
- smg6 (120531621): protein SMG6 [K11124; EC 3.1.-.-]
- smg5 (120528284): protein SMG5 [K11125]
- ppp2r3c (120518702): serine/threonine-protein phosphatase 2A regulatory subunit B'' [K11583]
- ppp2r3b (120523436): serine/threonine-protein phosphatase 2A regulatory subunit B'' [K11583]
- ppp2r3a (120534177): serine/threonine-protein phosphatase 2A regulatory subunit B'' [K11583]
- ppp2r5a (120516589): serine/threonine-protein phosphatase 2A 56 kDa regulatory subunit alpha isoform [K11584]
- ppp2r5d (120517030): serine/threonine-protein phosphatase 2A 56 kDa regulatory subunit delta isoform [K11584]
- ppp2r5ca (120518279): serine/threonine-protein phosphatase 2A 56 kDa regulatory subunit gamma isoform isoform X1 [K11584]
- ppp2r5eb (120519107): protein phosphatase 2, regulatory subunit B', epsilon isoform X1 [K11584]
- ppp2r5b (120533716): serine/threonine-protein phosphatase 2A 56 kDa regulatory subunit beta isoform [K11584]
- ddx39b (120539017): ATP-dependent RNA helicase UAP56/SUB2 [K12812; EC 5.6.2.7]
- rbm8a (120527621): RNA-binding protein 8A [K12876]
- magoh (120514960): protein mago nashi [K12877]
- alyref (120517144): THO complex subunit 4 [K12881]
- ncbp1 (120532251): nuclear cap-binding protein subunit 1 [K12882]
- ncbp2 (120532372): nuclear cap-binding protein subunit 2 [K12883]
- eif4a3 (120516462): ATP-dependent RNA helicase [K13025; EC 5.6.2.7]
- pnn (120518428): pinin [K13114]
- pabpc1l (120515230): polyadenylate-binding protein [K13126]
- 120515975: polyadenylate-binding protein [K13126]
- pabpc4 (120517226): polyadenylate-binding protein [K13126]
- rngtt (120525585): mRNA-capping enzyme [K13917; EC 2.7.7.50, 3.6.1.74]
- nxf1b (120533775): nuclear RNA export factor [K14284]
- nxt2 (120537129): NTF2-related export protein 1/2 [K14285]
- pym1 (120525216): partner of Y14 and mago [K14294]
- casc3 (120517174): protein CASC3 [K14323]
- sap18 (120523059): histone deacetylase complex subunit SAP18 [K14324]
- 120542424: RNA-binding protein with serine-rich domain 1 [K14325]
- upf1 (120537556): regulator of nonsense transcripts 1 [K14326; EC 5.6.2.5, 5.6.2.3]
- upf2 (120534054): regulator of nonsense transcripts 2 [K14327]
- upf3a (120523452): regulator of nonsense transcripts 3 [K14328]
- upf3b (120537276): regulator of nonsense transcripts 3 [K14328]
- papolg (120516904): poly(A) polymerase [K14376; EC 2.7.7.19]
- papola (120519180): poly(A) polymerase [K14376; EC 2.7.7.19]
- pabpn1 (120525172): polyadenylate-binding protein 2 [K14396]
- pabpn1l (120535432): polyadenylate-binding protein 2 [K14396]
- nudt21 (120535280): cleavage and polyadenylation specificity factor subunit 5 [K14397]
- 120536010: cleavage and polyadenylation specificity factor subunit 6/7 [K14398]
- cpsf6 (120539586): cleavage and polyadenylation specificity factor subunit 6/7 [K14398]
- clp1 (120538123): polyribonucleotide 5'-hydroxyl-kinase [K14399; EC 2.7.1.78]
- pcf11 (120523220): pre-mRNA cleavage complex 2 protein Pcf11 [K14400]
- cpsf1 (120515583): cleavage and polyadenylation specificity factor subunit 1 [K14401]
- cpsf2 (120518432): cleavage and polyadenylation specificity factor subunit 2 [K14402]
- cpsf3 (120526036): cleavage and polyadenylation specificity factor subunit 3 [K14403; EC 3.1.27.-]
- 120517647: cleavage and polyadenylation specificity factor subunit 4 [K14404]
- cpsf4 (120542940): cleavage and polyadenylation specificity factor subunit 4 [K14404]
- fip1l1a (120527604): pre-mRNA 3'-end-processing factor FIP1 [K14405]
- 120537288: pre-mRNA 3'-end-processing factor FIP1 [K14405]
- cstf1 (120514713): cleavage stimulation factor subunit 1 [K14406]
- cstf2 (120537245): cleavage stimulation factor subunit 2 [K14407]
- cstf3 (120526576): cleavage stimulation factor subunit 3 [K14408]
- smg7 (120515125): protein SMG7 [K14409]
- msi2b (120531356): RNA-binding protein Musashi [K14411]
- dazap1 (120537884): RNA-binding protein Musashi [K14411]
- 120540734: RNA-binding protein Musashi [K14411]
- hbs1l (120516998): elongation factor 1 alpha-like protein [K14416]
- wdr82 (120540440): COMPASS component SWD2 [K14962]
- wdr33 (120535214): polyadenylation factor subunit 2 [K15542]
- ssu72 (120531043): RNA polymerase II subunit A C-terminal domain phosphatase SSU72 [K15544; EC 3.1.3.16]
- 120530919: ATP-dependent RNA helicase DDX19/DBP5 [K18655; EC 5.6.2.7]
- gle1 (120536026): nucleoporin GLE1 [K18723]
- 120530882: TAR DNA-binding protein 43 [K23600]
